Nitrate reduction (assimilation) in Amycolatopsis australiensis

Class: Nitrogen metabolism. Proteins placed by automatic annotation (unreviewed entries).

Member: assimilatory sulfite reductase (ferredoxin) (EC 1.8.7.1). Genes: SAMN04489730_8693 (A0A1K1T7T3)
  hydrogen sulfide + 6 oxidized [2Fe-2S]-[ferredoxin] + 3 H2O = sulfite + 6 reduced [2Fe-2S]-[ferredoxin] + 7 H(+) [RHEA:23132]
